IGLV1-36: predicted functional interactions
Reactome functional interaction network. Organism: Homo sapiens.

IGLV1-36 has a predicted functional interaction (classifier score) with CD79A (0.93), FCRL5 (0.96), IGHJ1 (0.91), IGHM (0.95), IGHV1-18 (1.00), IGHV1-24 (0.99), IGHV1-3 (0.95), IGHV1-45 (0.96), IGHV1-58 (0.99), IGHV1-69D (0.98), IGHV2-26 (0.99), IGHV3-15 (1.00), IGHV3-20 (0.98), IGHV3-21 (1.00), IGHV3-43 (0.99), IGHV3-49 (0.99), IGHV3-64 (0.95), IGHV3-66 (0.99), IGHV3-72 (0.99), IGHV3-73 (0.99), IGHV3-74 (0.99), IGHV4-28 (1.00), IGHV4-31 (0.99), IGHV4-4 (0.95), IGHV4-61 (1.00), IGHV5-51 (1.00), IGHV6-1 (0.98), IGKV1-13 (0.92), IGKV1-27 (1.00), IGKV1-6 (1.00), IGKV1-8 (0.99), IGKV1-9 (1.00), IGKV1D-13 (0.88), IGKV1D-17 (0.90), IGKV1D-33 (0.96), IGKV1D-39 (0.99), IGKV1D-43 (0.92), IGKV1D-8 (0.99), IGKV2-24 (0.98), IGKV2-28 (0.98), IGKV2D-29 (0.98), IGKV3D-11 (0.99), IGKV3D-15 (1.00), IGKV3D-7 (0.89), IGKV6-21 (0.97), IGKV6D-21 (0.88), IGLV3-10 (0.98), IGLV3-9 (0.99), IGLV9-49 (0.96), LAX1 (0.90), TNFRSF17 (0.88).